Pyridoxal 5'-phosphate salvage in Vidua chalybeata

Class: Cofactor metabolism. Proteins placed by automatic annotation (unreviewed entries).

Sub-pathway: pyridoxal 5'-phosphate from pyridoxal
Step 1 of 1: pyridoxal kinase (EC 2.7.1.35). Genes: Pdxk (VIDCHA_R00427, A0A851KDN0)
  pyridoxal + ATP = pyridoxal 5'-phosphate + ADP + H(+) [RHEA:10224]
  pyridoxamine + ATP = pyridoxamine 5'-phosphate + ADP + H(+) [RHEA:25104]
  pyridoxine + ATP = pyridoxine 5'-phosphate + ADP + H(+) [RHEA:25108]

Sub-pathway: pyridoxal 5'-phosphate from pyridoxine 5'-phosphate
Step 1 of 1: pyridoxal 5'-phosphate synthase (EC 1.4.3.5). Genes: Pnpo (VIDCHA_R13666, A0A851K853)
  pyridoxine 5'-phosphate + O2 = pyridoxal 5'-phosphate + H2O2 [RHEA:15149]
  pyridoxamine 5'-phosphate + O2 + H2O = pyridoxal 5'-phosphate + H2O2 + NH4(+) [RHEA:15817]
